Organism: Oryza sativa ssp. indica
Source: MapMan bin assignment (PLAZA 5.0)

Cuticular lipid formation (33):
OsR498G0101770000.01, OsR498G0102065000.01, OsR498G0102065600.01, OsR498G0102204200.01, OsR498G0102357300.01, OsR498G0102357800.01, OsR498G0102774100.01, OsR498G0203086600.01, OsR498G0204336600.01, OsR498G0204425600.01, OsR498G0204480600.01, OsR498G0204999000.01, OsR498G0307063500.01, OsR498G0408241100.01, OsR498G0408248900.01, OsR498G0408514900.01, OsR498G0409067000.01, OsR498G0509581100.01, OsR498G0510980700.01, OsR498G0511080300.01, OsR498G0511319700.01, OsR498G0613079500.01, OsR498G0714327900.01, OsR498G0815694100.01, OsR498G0816035400.01,
OsR498G0816602100.01, OsR498G0917253000.01, OsR498G0917491900.01, OsR498G0917968100.01, OsR498G1018881800.01, OsR498G1018941800.01, OsR498G1019049200.01, OsR498G1221135300.01

Alkyl-hydrocinnamate biosynthesis (2):
OsR498G0102615500.01, OsR498G1120205300.01

Biosynthesis regulation (3):
OsR498G0203926000.01, OsR498G0203172500.01, OsR498G0612899800.01

Export (5):
OsR498G1018972100.01, OsR498G0100261800.01, OsR498G0816521800.01, OsR498G0510052200.01, OsR498G0408940900.01

Polyester biosynthesis (9):
OsR498G0204325500.01, OsR498G0205004600.01, OsR498G0408864500.01, OsR498G0611575600.01, OsR498G0714983100.01, OsR498G0816619200.01, OsR498G0816631500.01, OsR498G1018857700.01, OsR498G1019087800.01

MapMan bin: Cell wall organisation > cutin and suberin
Identifier: 21.9
Parent bin: Cell wall organisation
Child terms with annotated genes: Cell wall organisation > cutin and suberin > cuticular lipid formation (33); Cell wall organisation > cutin and suberin > alkyl-hydrocinnamate biosynthesis (2); Cell wall organisation > cutin and suberin > biosynthesis regulation (3); Cell wall organisation > cutin and suberin > export (5); Cell wall organisation > cutin and suberin > cutin polyester biosynthesis (9)
